Organism: Raineyella fluvialis. Proteins placed by automatic annotation (unreviewed entries).

Other members. Genes: Rai3103_10525 (A0A5Q2FJ13)

Pathway: protein glycosylation (protein modification) in Raineyella fluvialis.
